Photobacterium_phosphoreum_S20_bc16_testmultiplegenomes (TheMEMOLab/SalmonMicrobialGenomeAtlas_SMGA): Propanoate metabolism
Organism: Photobacterium phosphoreum
5 reactions and 8 genes.

- Acetoacetate + ATP + CoA -> Acetoacetyl-CoA + AMP + Diphosphate in the cytosol. Acetoacetyl Coenzyme A:Acetate Coa-Transferase (EC 6.2.1.16), encoded by Photobacterium_phosphoreum_S20_bc16__testmultiplegenomes.RAST.CDS.858 or Photobacterium_phosphoreum_S20_bc16__testmultiplegenomes.RAST.CDS.860 or Photobacterium_phosphoreum_S20_bc16__testmultiplegenomes.RAST.CDS.3756 or Photobacterium_phosphoreum_S20_bc16__testmultiplegenomes.RAST.CDS.1462.
- H+ + NADPH + acryloyl-CoA(4-) <-> NADP+ + Propanoyl-CoA in the cytosol. Acylyl-CoA reductase, encoded by Photobacterium_phosphoreum_S20_bc16__testmultiplegenomes.RAST.CDS.1809.
- phosphate + Propanoyl-CoA -> CoA + Propanoyl phosphate in the cytosol. Phosphate acetyltransferase (EC 2.3.1.222, 2.3.1.8), encoded by Photobacterium_phosphoreum_S20_bc16__testmultiplegenomes.RAST.CDS.2485.
- (Z)-but-2-ene-1,2,3-tricarboxylate + H2O <-> (2S,3R)-3-hydroxybutane-1,2,3-tricarboxylate in the cytosol. 2-Methylisocitrate Dehydratase (EC 4.2.1.99), encoded by Photobacterium_phosphoreum_S20_bc16__testmultiplegenomes.RAST.CDS.2176.
- 2-Oxobutanoate + CoA -> Formate + Propanoyl-CoA in the cytosol. 2-Oxobutanoate formate lyase (EC 2.3.1, 2.3.1.54), encoded by Photobacterium_phosphoreum_S20_bc16__testmultiplegenomes.RAST.CDS.2504.

Genes: Photobacterium_phosphoreum_S20_bc16__testmultiplegenomes.RAST.CDS.858, Photobacterium_phosphoreum_S20_bc16__testmultiplegenomes.RAST.CDS.860, Photobacterium_phosphoreum_S20_bc16__testmultiplegenomes.RAST.CDS.3756, Photobacterium_phosphoreum_S20_bc16__testmultiplegenomes.RAST.CDS.1462, Photobacterium_phosphoreum_S20_bc16__testmultiplegenomes.RAST.CDS.1809, Photobacterium_phosphoreum_S20_bc16__testmultiplegenomes.RAST.CDS.2176, Photobacterium_phosphoreum_S20_bc16__testmultiplegenomes.RAST.CDS.2504, Photobacterium_phosphoreum_S20_bc16__testmultiplegenomes.RAST.CDS.2485